# Carbohydrate metabolism > nucleotide sugar biosynthesis > UDP-D-glucuronic acid biosynthesis

Organism: Lupinus albus
Source: MapMan bin assignment (PLAZA 5.0)

Carbohydrate metabolism > nucleotide sugar biosynthesis > UDP-D-glucuronic acid biosynthesis > UDP-D-glucose 6-dehydrogenase (8):
Lalb_Chr10g0098691, Lalb_Chr05g0220011, Lalb_Chr06g0175041, Lalb_Chr04g0255721, Lalb_Chr12g0197081, Lalb_Chr17g0341131, Lalb_Chr16g0385581, Lalb_Chr21g0318431

Carbohydrate metabolism > nucleotide sugar biosynthesis > UDP-D-glucuronic acid biosynthesis > myo-inositol oxidation pathway (MIOP) (5):
- Lalb_Chr04g0263021
- Lalb_Chr06g0176621
- Lalb_Chr14g0375251
- Lalb_Chr23g0271201
- Lalb_Chr24g0393971

Identifier: 3.13.3
Parent bin: Carbohydrate metabolism > nucleotide sugar biosynthesis
Child terms with annotated genes: Carbohydrate metabolism > nucleotide sugar biosynthesis > UDP-D-glucuronic acid biosynthesis > UDP-D-glucose 6-dehydrogenase (8); Carbohydrate metabolism > nucleotide sugar biosynthesis > UDP-D-glucuronic acid biosynthesis > myo-inositol oxidation pathway (MIOP) (5)
